Organism: Mytilus galloprovincialis. Proteins placed by automatic annotation (unreviewed entries).

Sub-pathway: (S)-3-hydroxy-3-methylglutaryl-CoA from 3-isovaleryl-CoA
Step 1 of 3: isovaleryl-CoA dehydrogenase (EC 1.3.8.4); short-chain acyl-CoA dehydrogenase (EC 1.3.8.1). Genes: MGAL_10B069098 (A0A8B6BRE1)
  3-methylbutanoyl-CoA + oxidized [electron-transfer flavoprotein] + H(+) = 3-methylbut-2-enoyl-CoA + reduced [electron-transfer flavoprotein] [RHEA:12276]
  butanoyl-CoA + oxidized [electron-transfer flavoprotein] + H(+) = (2E)-butenoyl-CoA + reduced [electron-transfer flavoprotein] [RHEA:24004]
  pentanoyl-CoA + oxidized [electron-transfer flavoprotein] + H(+) = (2E)-pentenoyl-CoA + reduced [electron-transfer flavoprotein] [RHEA:43456]
  hexanoyl-CoA + oxidized [electron-transfer flavoprotein] + H(+) = (2E)-hexenoyl-CoA + reduced [electron-transfer flavoprotein] [RHEA:43464]
Step 1 of 3: isovaleryl-CoA dehydrogenase (EC 1.3.8.4); short-chain acyl-CoA dehydrogenase (EC 1.3.8.1). Genes: MGAL_10B069098 (A0A8B6BQL1)
  3-methylbutanoyl-CoA + oxidized [electron-transfer flavoprotein] + H(+) = 3-methylbut-2-enoyl-CoA + reduced [electron-transfer flavoprotein] [RHEA:12276]
  hexanoyl-CoA + oxidized [electron-transfer flavoprotein] + H(+) = (2E)-hexenoyl-CoA + reduced [electron-transfer flavoprotein] [RHEA:43464]
  butanoyl-CoA + oxidized [electron-transfer flavoprotein] + H(+) = (2E)-butenoyl-CoA + reduced [electron-transfer flavoprotein] [RHEA:24004]
  pentanoyl-CoA + oxidized [electron-transfer flavoprotein] + H(+) = (2E)-pentenoyl-CoA + reduced [electron-transfer flavoprotein] [RHEA:43456]
Step 2 of 3: methylcrotonoyl-CoA carboxylase (EC 6.4.1.4). Genes: MGAL_10B022238 (A0A8B6E6I3), MGAL_10B089608 (A0A8B6HAN5)
  3-methylbut-2-enoyl-CoA + hydrogencarbonate + ATP = 3-methyl-(2E)-glutaconyl-CoA + ADP + phosphate + H(+) [RHEA:13589]

Pathway: L-leucine degradation (amino-acid degradation) in Mytilus galloprovincialis.
